# Lipid metabolism > lipid degradation > fatty acid degradation > glyoxylate cycle > malate synthase

Organism: Aquilegia oxysepala
Source: MapMan bin assignment (PLAZA 5.0)

Genes assigned to this bin (1):
- Aqoxy3G01456

Identifier: 5.7.3.6.4
Parent bin: Lipid metabolism > lipid degradation > fatty acid degradation > glyoxylate cycle
